# Cell cycle - Etheostoma spectabile (orangethroat darter)
KEGG pathway esp04110
Organism: Etheostoma spectabile (orangethroat darter) (Eukaryotes > Animals > Fishes > other Teleostei)
The steps and any description are KEGG's general ones. This genome's genes are matched to them by orthology.
Class: Cellular Processes > Cell growth and death

Mitotic cell cycle progression is accomplished through a reproducible sequence of events, DNA replication (S phase) and mitosis (M phase) separated temporally by gaps known as G1 and G2 phases. Cyclin-dependent kinases (CDKs) are key regulatory enzymes, each consisting of a catalytic CDK subunit and an activating cyclin subunit. CDKs regulate the cell's progression through the phases of the cell cycle by modulating the activity of key substrates. Downstream targets of CDKs include transcription factor E2F and its regulator Rb. Precise activation and inactivation of CDKs at specific points in the cell cycle are required for orderly cell division. Cyclin-CDK inhibitors (CKIs), such as p16Ink4a, p15Ink4b, p27Kip1, and p21Cip1, are involved in the negative regulation of CDK activities, thus providing a pathway through which the cell cycle is negatively regulated. Eukaryotic cells respond to DNA damage by activating signaling pathways that promote cell cycle arrest and DNA repair. In response to DNA damage, the checkpoint kinase ATM phosphorylates and activates Chk2, which in turn directly phosphorylates and activates p53 tumor suppressor protein. p53 and its transcriptional targets play an important role in both G1 and G2 checkpoints. ATR-Chk1-mediated protein degradation of Cdc25A protein phosphatase is also a mechanism conferring intra-S-phase checkpoint activation.

Interactions and regulation (reference wiring, genes placed by orthology)
* gsk3ba inhibits ccnd1 group (ccnd1, ccnd2b, ccndx, ccnd3, 116694578 [CCND1]) by phosphorylation.
* The complex of rbl1 + e2f5/116692844 [E2F4_5] + tfdp1a represses expression of myca.
* myca inhibits zbtb17.
* zbtb17 induces expression of cdkn2.
* cdkn2 inhibits the complex of cdk6 group (cdk6, cdk21, 116679825 [CDK4], 116687243 [CDK4]) + ccnd1 group.
* The complex of cdk6 group + ccnd1 group inhibits rbl1 and rb1 by phosphorylation.
* rbl1 dissociates from the complex of tfdp1a + e2f5/116692844 [E2F4_5].
* rb1 dissociates from the complex of tfdp1a + e2f1/e2f2/e2f3.
* The complex of tfdp1a + e2f1/e2f2/e2f3 induces expression of ccne1/ccne2.
* The complex of smad4/smad10a/smad4a + smad2 group (smad2, smad3b, 116689665 [SMAD2], 116704516 [SMAD3]) induces expression of cdkn2 and cdkn1d/cdkn1a.
* The complex of smad4/smad10a/smad4a + smad2 group represses expression of myca.
* cdkn1d/cdkn1a inhibits the complex of cdk6 group + ccnd1 group, the complex of 116679844 [CDK2]/116687244 [CDK2] + ccne1/ccne2 and the complex of 116679844 [CDK2]/116687244 [CDK2] + ccna2/ccna1.
* The complex of 116679844 [CDK2]/116687244 [CDK2] + ccne1/ccne2 inhibits cdkn1ba/cdkn1bb/116694399 [CDKN1C] and rb1 by phosphorylation.
* cdkn1ba/cdkn1bb/116694399 [CDKN1C] binds the complex of cdk6 group + ccnd1 group.
* cdkn1ba/cdkn1bb/116694399 [CDKN1C] inhibits the complex of 116679844 [CDK2]/116687244 [CDK2] + ccna2/ccna1.
* The complex of 116679844 [CDK2]/116687244 [CDK2] + ccna2/ccna1 inhibits cdc6, rb1, e2f1/e2f2/e2f3 and fzr1b/116695921 [CDH1]/116699085 [CDH1] by phosphorylation.
* tgfb1a group (tgfb1a, tgfb5, tgfb2, tgfb3, 116706222 [TGFB3]) indirectly activates smad2 group.
* The complex of skp1/cul1/rbx1 + skp2 inhibits cdkn1ba/cdkn1bb/116694399 [CDKN1C] and cdkn1d/cdkn1a by ubiquitination.
* mdm2 inhibits rb1 and tp53.
* tp53 induces expression of cdkn1d/cdkn1a and gadd45ga group (gadd45ga, gadd45ab, gadd45aa, gadd45gb.1, 116670022 [GADD45]).
* gadd45ga group activates pcna.
* gadd45ga group inhibits ccnb1 group (ccnb1, ccnb3, 116685783 [CCNB2], 116685784 [CCNB2]).
* pcna inhibits the complex of cdk6 group + ccnd1 group.
* ep300a group (ep300a, crebbpb, ep300b, crebbpa) activates tp53.
* prkdc activates tp53 by phosphorylation.
* atm/atr activates tp53 and chek1 by phosphorylation.
* chek1 activates tp53 by phosphorylation.
* chek1 inhibits cdc25b by phosphorylation.
* cdc25b activates cdk1 by dephosphorylation.
* ttk activates mad1l1 by phosphorylation.
* mad1l1 activates mad2l1/mad2l2.
* cdkn2c inhibits the complex of cdk6 group + ccnd1 group.
* cdkn2d inhibits the complex of cdk6 group + ccnd1 group.
* bub1 binds bub3.
* ywhaq group (ywhaq, ywhaba, ywhae1, ywhag2, ywhag1, 116690652 [YWHAB_Q_Z], 116693179 [YWHAB_Q_Z], 116702182 [YWHAB_Q_Z], 116700739 [YWHAE]) binds cdc25b.
* The complex of bub1bb + mad2l1/mad2l2 + bub3 inhibits anapc1 group (anapc1, anapc2, cdc27, anapc4, anapc5, cdc16, anapc7, cdc23, anapc11, anapc13, anapc15, anapc16, 116689303 [APC7]).
* The complex of cdc20 + anapc1 group inhibits pttg1 by ubiquitination.
* The complex of cdc20 + anapc1 group indirectly activates the complex of fzr1b/116695921 [CDH1]/116699085 [CDH1] + anapc1 group.
* pttg1 inhibits espl1.
* espl1 inhibits the complex of smc3 + stag1a group (stag1a, stag3, stag2b, stag2a, 116698378 [STAG1_2]) + rad21l1/rad21b/116690739 [SCC1] + smc1a/smc1b.
* The complex of fzr1b/116695921 [CDH1]/116699085 [CDH1] + anapc1 group inhibits plk1 by ubiquitination.
* plk1 activates cdc25b by phosphorylation.
* plk1 inhibits pkmyt1 by phosphorylation.
* pkmyt1 inhibits cdk1 by phosphorylation.
* The complex of cdk7 + ccnh activates cdk1 and 116679844 [CDK2]/116687244 [CDK2] by phosphorylation.
* The complex of cdk1 + ccna2/ccna1 phosphorylates rb1.
* The complex of cdk1 + ccnb1 group activates plk1 by phosphorylation.
* The complex of skp1/cul1/rbx1 + skp2 inhibits the complex of 116679844 [CDK2]/116687244 [CDK2] + ccne1/ccne2 by ubiquitination.
* abl1 binds rb1.
* 116670042 [HDAC1_2]/116701444 [HDAC1_2] binds rb1.
* wee1/wee2 inhibits cdk1 by phosphorylation.
* The complex of fbxo5 + anapc1 group inhibits fzr1b/116695921 [CDH1]/116699085 [CDH1].
* cdc14b/116699648 [CDC14] activates the complex of fzr1b/116695921 [CDH1]/116699085 [CDH1] + anapc1 group by dephosphorylation.
* tp53 represses expression of cdkn1d/cdkn1a.
* cdkn1d/cdkn1a indirectly inhibits fbxo5.

Genes
* ccnb3 (116669462): G2/mitotic-specific cyclin-B3 [K21771]
* hdac8 (116669513): histone deacetylase 8 [K11405; EC 3.5.1.98]
* e2f2 (116669629): transcription factor E2F2 isoform X1 [K09389]
* orc3 (116669886): origin recognition complex subunit 3 [K02605]
* bub1bb (116670004): mitotic checkpoint serine/threonine-protein kinase BUB1 beta [K06637; EC 2.7.11.1]
* atr (116670007): serine/threonine-protein kinase ATR [K06640; EC 2.7.11.1]
* 116670022: growth arrest and DNA-damage-inducible protein [K04402]
* 116670042: histone deacetylase 1 isoform X1 [K06067; EC 3.5.1.98]
* tgfb3 (116670053): transforming growth factor beta-3 proprotein [K13377]
* ywhaq (116670130): 14-3-3 protein theta [K16197]
* ppp2r5ca (116670143): serine/threonine-protein phosphatase 2A 56 kDa regulatory subunit gamma isoform isoform X1 [K11584]
* ppp2r5eb (116670211): LOW QUALITY PROTEIN: serine/threonine-protein phosphatase 2A 56 kDa regulatory subunit epsilon isoform [K11584]
* stag1a (116670492): cohesin subunit SA-1 [K06671]
* bub3 (116670786): mitotic checkpoint protein BUB3 [K02180]
* anapc16 (116670804): anaphase-promoting complex subunit 16 [K25229]
* 116671005: wings apart-like protein [K25163]
* ep300a (116671068): histone acetyltransferase p300-like isoform X1 [K04498; EC 2.3.1.48]
* pkmyt1 (116671287): membrane-associated tyrosine- and threonine-specific cdc2-inhibitory kinase [K06633; EC 2.7.11.1]
* dbf4b (116671675): protein DBF4 [K06629]
* atm (116672005): serine-protein kinase ATM [K04728; EC 2.7.11.1]
* myca (116672376): myc proto-oncogene protein isoform X1 [K04377]
* cdkn1ba (116672831): cyclin-dependent kinase inhibitor 1B [K06624]
* cdkn1d (116673033): cyclin-dependent kinase inhibitor 1A [K06625]
* mdm2 (116673210): E3 ubiquitin-protein ligase Mdm2-like [K06643; EC 2.3.2.27]
* orc5 (116673291): origin recognition complex subunit 5 [K02607]
* ccnd2b (116673298): G1/S-specific cyclin-D2 [K10151]
* orc4 (116674043): origin recognition complex subunit 4 [K02606]
* ywhae1 (116674797): 14-3-3 protein epsilon-like isoform X1 [K06630]
* 116678376: serine/threonine-protein phosphatase 2A regulatory subunit B' [K11584]
* cdc27 (116678815): cell division cycle protein 27 homolog isoform X1 [K03350]
* mad2l1 (116679016): mitotic spindle assembly checkpoint protein MAD2A isoform X1 [K02537]
* esco2 (116679210): N-acetyltransferase [K11268; EC 2.3.1.-]
* cul1 (116679238): cullin-1 [K03347]
* 116679825: cyclin-dependent kinase 4-like [K02089; EC 2.7.11.22]
* ywhag2 (116679842): 14-3-3 protein gamma-B [K16198]
* 116679844: cyclin-dependent kinase 2 isoform X1 [K02206; EC 2.7.11.22]
* tgfb1a (116682862): transforming growth factor beta-1 [K13375]
* 116685783: G2/mitotic-specific cyclin-B2 [K21770]
* 116685784: G2/mitotic-specific cyclin-B2 [K21770]
* prkdc (116685823): DNA-dependent protein kinase catalytic subunit isoform X1 [K06642; EC 2.7.11.1]
* ccne1 (116686014): G1/S-specific cyclin-E1 [K06626]
* cdc25b (116686128): M-phase inducer phosphatase 1-like [K05866; EC 3.1.3.48]
* tp53 (116686339): cellular tumor antigen p53-like [K04451]
* cdk1 (116686487): cyclin-dependent kinase 1 [K02087; EC 2.7.11.22, 2.7.11.23]
* anapc7 (116686657): anaphase-promoting complex subunit 7 [K03354]
* anapc15 (116687079): anaphase-promoting complex subunit 15 isoform X1 [K25228]
* ppp2r1bb (116687132): serine/threonine-protein phosphatase 2A 65 kDa regulatory subunit A beta isoform [K03456]
* 116687243: cyclin-dependent kinase 4-like [K02089; EC 2.7.11.22]
* 116687244: cyclin-dependent kinase 2 isoform X1 [K02206; EC 2.7.11.22]
* ccnd3 (116687691): G1/S-specific cyclin-D3 [K10152]
* cdkn1a (116687706): cyclin-dependent kinase inhibitor 1A [K06625]
* ywhaba (116688004): 14-3-3 protein beta/alpha-1 [K16197]
* rbl1 (116688577): LOW QUALITY PROTEIN: retinoblastoma-like protein 1 [K04681]
* mcm2 (116688584): LOW QUALITY PROTEIN: DNA replication licensing factor MCM2 [K02540; EC 5.6.2.3]
* espl1 (116688706): LOW QUALITY PROTEIN: separin [K02365; EC 3.4.22.49]
* nipbla (116688890): cohesin loading factor subunit SCC2 [K06672]
* smad4 (116688903): mothers against decapentaplegic homolog 4 [K04501]
* cdk7 (116689261): cyclin-dependent kinase 7 [K02202; EC 2.7.11.22, 2.7.11.23]
* ccnh (116689287): cyclin-H [K06634]
* 116689303: LOW QUALITY PROTEIN: anaphase-promoting complex subunit 7-like [K03354]
* cdc45 (116689441): cell division control protein 45 homolog [K06628]
* pcna (116689452): proliferating cell nuclear antigen [K04802]
* gadd45ga (116689559): growth arrest and DNA damage-inducible protein GADD45 gamma [K04402]
* 116689665: mothers against decapentaplegic homolog 2 [K04500]
* cdc6 (116689871): cell division control protein 6 homolog [K02213]
* ppp2cb (116689965): serine/threonine-protein phosphatase 2A catalytic subunit beta isoform [K04382; EC 3.1.3.16]
* ndc80 (116690039): kinetochore protein NDC80 homolog [K11547]
* anapc5 (116690081): anaphase-promoting complex subunit 5 [K03352]
* cdc14b (116690107): dual specificity protein phosphatase CDC14C-like isoform X1 [K06639; EC 3.1.3.16, 3.1.3.48]
* 116690652: 14-3-3 protein zeta-like [K16197]
* 116690739: cohesin complex subunit SCC1 [K06670]
* e2f3 (116690851): transcription factor E2F3 [K06620]
* mtbp (116691348): mdm2-binding protein [K26116]
* trip13 (116691466): pachytene checkpoint protein 2 homolog isoform X1 [K22399]
* ttk (116691637): dual specificity protein kinase TTK isoform X1 [K08866; EC 2.7.12.1]
* dbf4 (116691670): protein DBF4 homolog A isoform X1 [K06629]
* smc1a (116692231): structural maintenance of chromosomes protein 1A [K06636]
* mad2l2 (116692488): mitotic spindle assembly checkpoint protein MAD2B [K13728]
* e2f1 (116692506): transcription factor E2F1 [K17454]
* zbtb17 (116692769): zinc finger and BTB domain-containing protein 17 isoform X1 [K10500]
* 116692844: transcription factor E2F4-like [K04682]
* rad21l1 (116693135): cohesin complex subunit SCC1 [K06670]
* 116693179: 14-3-3 protein beta/alpha-1-like [K16197]
* ticrr (116693582): treslin isoform X1 [K26117]
* wee1 (116693606): wee1-like protein kinase [K06632; EC 2.7.11.1]
* smc1b (116693627): structural maintenance of chromosome 1 [K06636]
* cdkn1bb (116693641): cyclin-dependent kinase inhibitor 1B [K06624]
* anapc13 (116693672): anaphase-promoting complex subunit 13 [K12456]
* wee2 (116693735): wee1-like protein kinase 2 isoform X1 [K06632; EC 2.7.11.1]
* smad3b (116694001): mothers against decapentaplegic homolog 3 isoform X1 [K23605]
* ddx11 (116694156): ATP-dependent DNA helicase DDX11 [K11273; EC 5.6.2.7]
* 116694399: cyclin-dependent kinase inhibitor 1C [K09993]
* 116694578: G1/S-specific cyclin-D1 [K04503]
* cdkn2c (116694896): cyclin-dependent kinase 4 inhibitor C [K06622]
* cdkn2d (116695010): cyclin-dependent kinase 4 inhibitor D [K06623]
* mau2 (116695293): MAU2 chromatid cohesion factor homolog [K11266]
* 116695921: fizzy-related protein homolog isoform X1 [K03364]
* anapc4 (116695929): anaphase-promoting complex subunit 4-like [K03351]
* gadd45ab (116696019): growth arrest and DNA-damage-inducible protein [K04402]
* ccna2 (116696394): cyclin-A2 [K06627]
* cdt1 (116696457): DNA replication factor Cdt1 [K10727]
* stag3 (116696569): cohesin complex subunit SA-1/2 [K06671]
* pttg1 (116696752): securin [K06635]
* atrx (116696915): transcriptional regulator ATRX isoform X1 [K10779]
* tgfb5 (116697037): transforming growth factor beta-2 [K13376]
* mcm7 (116697109): DNA replication licensing factor MCM7 isoform X1 [K02210; EC 5.6.2.3]
* 116697222: serine/threonine-protein phosphatase 2A catalytic subunit alpha isoform-like [K04382; EC 3.1.3.16]
* mad1l1 (116697305): mitotic spindle assembly checkpoint protein MAD1 [K06679]
* stag2b (116697433): cohesin complex subunit SA-1/2 [K06671]
* cdc16 (116697574): cell division cycle protein 16 homolog [K03353]
* tfdp1a (116697763): transcription factor Dp-1 [K04683]
* cdkn2 (116697841): cyclin-dependent kinase 4 inhibitor B [K04685]
* smc3 (116698089): structural maintenance of chromosomes protein 3 [K06669]
* gsk3ba (116698290): glycogen synthase kinase-3 beta isoform X1 [K03083; EC 2.7.11.26]
* 116698378: cohesin complex subunit SA-1/2 [K06671]
* mcm4 (116698491): DNA replication licensing factor MCM4 [K02212; EC 5.6.2.3]
* cdc7 (116698587): cell division cycle 7-related protein kinase isoform X1 [K02214; EC 2.7.11.1]
* cdc20 (116698633): cell division cycle protein 20 homolog [K03363]
* mcm6 (116698754): DNA replication licensing factor MCM6 [K02542; EC 5.6.2.3]
* fzr1b (116698959): fizzy-related protein homolog [K03364]
* gadd45aa (116698982): growth arrest and DNA-damage-inducible protein [K04402]
* 116699085: fizzy-related protein homolog [K03364]
* e2f5 (116699256): transcription factor E2F5 [K04682]
* tgfb2 (116699436): transforming growth factor beta-2 proprotein [K13376]
* orc2 (116699503): origin recognition complex subunit 2 isoform X1 [K02604]
* 116699648: LOW QUALITY PROTEIN: dual specificity protein phosphatase CDC14AB-like [K06639; EC 3.1.3.16, 3.1.3.48]
* ywhag1 (116699943): 14-3-3 protein gamma-1 [K16198]
* chek1 (116700025): serine/threonine-protein kinase Chk1 [K02216; EC 2.7.11.1]
* cdc23 (116700064): cell division cycle protein 23 homolog [K03355]
* ccna1 (116700112): cyclin-A1 [K06627]
* ppp2cab (116700179): serine/threonine-protein phosphatase 2A catalytic subunit alpha isoform [K04382; EC 3.1.3.16]
* skp1 (116700182): LOW QUALITY PROTEIN: S-phase kinase-associated protein 1 [K03094]
* 116700195: transcriptional regulator ATRX-like isoform X1 [K10779]
* pds5b (116700414): sister chromatid cohesion protein PDS5 homolog B [K11267]
* stag2a (116700591): cohesin complex subunit SA-1/2 [K06671]
* rb1 (116700602): retinoblastoma-associated protein isoform X1 [K06618]
* 116700739: 14-3-3 protein epsilon isoform X1 [K06630]
* e2f3 (116701298): transcription factor E2F3-like isoform X1 [K06620]
* 116701444: probable histone deacetylase 1-B [K06067; EC 3.5.1.98]
* cdca5 (116701587): sororin [K17390]
* rad21b (116701774): double-strand-break repair protein rad21 homolog [K06670]
* cdk6 (116701851): LOW QUALITY PROTEIN: cyclin-dependent kinase 6 [K02091; EC 2.7.11.22]
* ccne2 (116701885): G1/S-specific cyclin-E2 isoform X1 [K06626]
* smad10a (116702155): mothers against decapentaplegic homolog 4 [K04501]
* 116702182: 14-3-3-like protein [K16197]
* sgo1 (116702195): shugoshin 1 isoform X1 [K11580]
* anapc2 (116702294): anaphase-promoting complex subunit 2 [K03349]
* mcm5 (116702369): DNA replication licensing factor MCM5 [K02209; EC 5.6.2.3]
* crebbpb (116702633): CREB-binding protein isoform X1 [K04498; EC 2.3.1.48]
* anapc11 (116702681): anaphase-promoting complex subunit 11 [K03358]
* cdk21 (116702780): cyclin-dependent kinase 6-like [K02091; EC 2.7.11.22]
* ep300b (116702788): histone acetyltransferase p300-like isoform X1 [K04498; EC 2.3.1.48]
* rbx1 (116702801): E3 ubiquitin-protein ligase RBX1 [K03868; EC 2.3.2.32]
* pds5a (116703064): sister chromatid cohesion protein PDS5 homolog A isoform X1 [K11267]
* ccndx (116703090): G1/S-specific cyclin-D2 [K10151]
* ccnd1 (116703178): G1/S-specific cyclin-D1 [K04503]
* skp2 (116704054): S-phase kinase-associated protein 2 isoform X1 [K03875]
* smad4a (116704114): mothers against decapentaplegic homolog 4 [K04501]
* gadd45gb.1 (116704170): growth arrest and DNA-damage-inducible protein [K04402]
* smad2 (116704321): mothers against decapentaplegic homolog 2 isoform X1 [K04500]
* ccnb1 (116704379): G2/mitotic-specific cyclin-B1 isoform X1 [K05868]
* 116704516: mothers against decapentaplegic homolog 3 [K23605]
* abl1 (116704534): tyrosine-protein kinase ABL1 isoform X1 [K06619; EC 2.7.10.2]
* 116704578: cohesin loading factor subunit SCC2 [K06672]
* fbxo5 (116705068): F-box only protein 5 [K10292]
* wapla (116705086): wings apart-like protein homolog [K25163]
* anapc1 (116705352): anaphase-promoting complex subunit 1 isoform X1 [K03348]
* mad2l1bp (116705707): MAD2L1-binding protein isoform X1 [K26093]
* plk1 (116705764): serine/threonine-protein kinase PLK1 [K06631; EC 2.7.11.21]
* ppp2r5a (116705851): serine/threonine-protein phosphatase 2A 56 kDa regulatory subunit alpha isoform isoform X1 [K11584]
* mcm3 (116706019): LOW QUALITY PROTEIN: DNA replication licensing factor MCM3 [K02541; EC 5.6.2.3]
* 116706222: transforming growth factor beta-3 [K13377]
* crebbpa (116706615): CREB-binding protein-like isoform X1 [K04498; EC 2.3.1.48]
* bub1 (116706673): mitotic checkpoint serine/threonine-protein kinase BUB1 [K02178; EC 2.7.11.1]
* ppp2r5cb (116706734): serine/threonine-protein phosphatase 2A regulatory subunit B' [K11584]
* knl1 (116706749): kinetochore scaffold 1 [K11542]
* ppp2r5b (116707123): serine/threonine-protein phosphatase 2A 56 kDa regulatory subunit beta isoform isoform X1 [K11584]

Related pathways
* DNA replication; MAPK signaling pathway; Ubiquitin mediated proteolysis; Apoptosis
